Influenza A - Physeter macrocephalus (sperm whale)
KEGG pathway pcad05164
Organism: Physeter macrocephalus (sperm whale) (Eukaryotes > Animals > Mammals > Artiodactyla)
Projected from a reference pathway through KEGG orthologs, so not all of it need apply to this organism.
Class: Human Diseases > Infectious disease: viral

Influenza is a contagious respiratory disease caused by influenza virus infection. Influenza A virus is responsible for both annual seasonal epidemics and periodic worldwide pandemics. Novel strains that cause pandemics arise from avian influenza virus by genetic reassortment among influenza viruses and two surface glycoproteins HA and NA form the basis of serologically distinct virus types. The innate immune system recognizes invaded virus through multiple mechanisms. Viral non-structural NS1 protein is a multifunctional virulence factor that interfere IFN-mediated antiviral response. It inhibits IFN production by blocking activation of transcription factors such as NF-kappa B and IRF3. NS1 further inhibits the activation of IFN-induced antiviral genes. PB1-F2 protein is another virulence factor that induce apoptosis of infected cells, which results in life-threatening bronchiolitis.

## Interactions and regulation (reference wiring, genes placed by orthology)
DNAJB1 inhibits DNAJC3.
DNAJC3 inhibits EIF2AK2.
EIF2AK2 phosphorylates EIF2S1.
TRIM25 activates RIGI by ubiquitination.
RIGI activates AP5S1.
AP5S1 indirectly activates CHUK group (CHUK, IKBKB, IKBKG, 114485485 [IKBKG]).
AP5S1 activates TRAF3.
CHUK group phosphorylates NFKBIB/NFKBIA.
NFKBIB/NFKBIA dissociates from NFKB1/RELA.
NFKB1/RELA induces expression of IL1A/IL1B, IL6, IL12A/IL12B, TNF, CXCL8, 102990067 [CCL2], CCL5, CXCL10, ICAM1, 112065747 [IFNA]/102980314 [IFNA] and IFNB1.
TRAF3 activates the complex of TBK1 + IKBKE.
The complex of TBK1 + IKBKE activates IRF3 by phosphorylation.
IRF3 induces expression of 112065747 [IFNA]/102980314 [IFNA] and IFNB1.
TLR4 activates TICAM1.
TICAM1 indirectly activates CHUK group.
TLR7 activates MYD88.
MYD88 activates IRAK4.
IRAK4 activates CHUK/IKBKB and CHUK.
CHUK is linked to IRF7 (relation type not given).
IRF7 induces expression of 112065747 [IFNA]/102980314 [IFNA] and IFNB1.
CHUK/IKBKB phosphorylates NFKBIB/NFKBIA.
102990625 [TLR3] activates TICAM1.
IFIH1 activates AP5S1.
CALCOCO2 inhibits TBK1.
112065747 [IFNA]/102980314 [IFNA] activates IFNAR1/IFNAR2.
IFNAR1/IFNAR2 binds JAK1/TYK2.
JAK1/TYK2 activates STAT1/STAT2 by phosphorylation.
STAT1/STAT2 binds IRF9.
IRF9 induces expression of 102982101 [MX], OAS2/OAS1/102996067 [OAS], ADAR and PML.
IFNB1 activates IFNAR1/IFNAR2.
IFNG activates IFNGR1/IFNGR2.
IFNGR1/IFNGR2 binds JAK1/JAK2.
JAK1/JAK2 activates STAT1 by phosphorylation.
SOCS3 inhibits STAT1/STAT2.
TNFSF10 activates TNFRSF10B/102980036 [TNFRSF10A_B].
TNFRSF10B/102980036 [TNFRSF10A_B] activates the complex of 102973514 [FADD]/112067437 [FADD] + TRADD.
The complex of 102973514 [FADD]/112067437 [FADD] + TRADD activates CASP8.
CASP8 activates CASP3.
CASP1 indirectly activates IL1B, IL18 and IL33.
PIK3R3 group (PIK3R3, PIK3R2, PIK3R1, PIK3CA, PIK3CD, PIK3CB) activates Phosphatidylinositol-3,4,5-trisphosphate.
Phosphatidylinositol-3,4,5-trisphosphate activates AKT1/AKT3/102990087 [AKT].
CIITA induces expression of 102994322 [MHC2] group (102994322 [MHC2], 102973944 [MHC2], 102976012 [MHC2], 102973764 [MHC2], 102976287 [MHC2], 102992942 [MHC2], 102974479 [MHC2], 102994605 [MHC2], 102978546 [MHC2]).
FASLG activates FAS.
FAS activates the complex of 102973514 [FADD]/112067437 [FADD] + TRADD.
RSAD2 inhibits FDPS.
BAK1 activates CYCS group (CYCS, 102980282 [CYC], 112063874 [CYC], 102978471 [CYC], 102986675 [CYC], 102977457 [CYC], 102978194 [CYC]).
CYCS group activates CASP9.
CASP9 activates CASP3.
APAF1 activates CASP9.
PRKCA indirectly activates RAF1.
RAF1 activates MAP2K1/MAP2K2 by phosphorylation.
MAP2K1/MAP2K2 activates MAPK1/MAPK3 by phosphorylation.

## Genes
102979031: plasminogen isoform X1 [K01315; EC 3.4.21.7]
102983302: trypsin-like isoform X1 [K01312; EC 3.4.21.4]
TMPRSS2 (102982385): transmembrane protease serine 2 [K09633; EC 3.4.21.122]
TMPRSS4 (102975998): transmembrane protease serine 4 isoform X1 [K09635; EC 3.4.21.-]
TMPRSS11D (102994577): transmembrane protease serine 11D [K09641; EC 3.4.21.-]
PRKCB (102974383): protein kinase C beta type [K19662; EC 2.7.11.13]
OAS2 (102995339): 2'-5'-oligoadenylate synthase 2 isoform X1 [K14216; EC 2.7.7.84]
OAS1 (102995791): 2'-5'-oligoadenylate synthase 1 isoform X1 [K14216; EC 2.7.7.84]
102996067: 2'-5'-oligoadenylate synthase 1-like [K14216; EC 2.7.7.84]
RNASEL (102982973): 2-5A-dependent ribonuclease isoform X1 [K01165]
DNAJB1 (102976232): dnaJ homolog subfamily B member 1 [K09507]
DNAJC3 (102986724): dnaJ homolog subfamily C member 3 isoform X1 [K09523]
EIF2AK2 (102977777): interferon-induced, double-stranded RNA-activated protein kinase [K16195; EC 2.7.11.1]
EIF2S1 (102975968): eukaryotic translation initiation factor 2 subunit 1 [K03237]
TRIM25 (102991542): E3 ubiquitin/ISG15 ligase TRIM25 isoform X1 [K10652; EC 2.3.2.27]
RIGI (102977378): LOW QUALITY PROTEIN: antiviral innate immune response receptor RIG-I [K12646; EC 5.6.2.6]
IFIH1 (102994692): interferon-induced helicase C domain-containing protein 1 [K12647; EC 5.6.2.6]
NLRX1 (102992829): NLR family member X1 isoform X1 [K12653]
AP5S1 (102978512): AP-5 complex subunit sigma-1 isoform X2 [K12648]
CHUK (102977668): inhibitor of nuclear factor kappa-B kinase subunit alpha isoform X2 [K04467; EC 2.7.11.10]
IKBKB (102976706): inhibitor of nuclear factor kappa-B kinase subunit beta [K07209; EC 2.7.11.10]
114485485: NF-kappa-B essential modulator-like isoform X1 [K07210]
IKBKG (102980964): NF-kappa-B essential modulator [K07210]
NFKBIB (102995931): NF-kappa-B inhibitor beta [K02581]
NFKBIA (102973672): NF-kappa-B inhibitor alpha [K04734]
NFKB1 (102981135): nuclear factor NF-kappa-B p105 subunit isoform X1 [K02580]
RELA (102974198): transcription factor p65 isoform X1 [K04735]
CALCOCO2 (102982505): calcium-binding and coiled-coil domain-containing protein 2 [K21348]
102990625: toll-like receptor 3 [K05401]
TICAM1 (102975837): TIR domain-containing adapter molecule 1 [K05842]
TRAF3 (102974816): TNF receptor-associated factor 3 [K03174]
TBK1 (102994775): serine/threonine-protein kinase TBK1 isoform X1 [K05410; EC 2.7.11.10]
IKBKE (102994478): inhibitor of nuclear factor kappa-B kinase subunit epsilon isoform X1 [K07211; EC 2.7.11.10]
IRF3 (102986279): interferon regulatory factor 3 isoform X1 [K05411]
114485354: CREB-binding protein [K04498; EC 2.3.1.48]
EP300 (102983478): histone acetyltransferase p300 isoform X1 [K04498; EC 2.3.1.48]
CREBBP (102991594): CREB-binding protein [K04498; EC 2.3.1.48]
TLR4 (102983076): toll-like receptor 4 isoform X1 [K10160]
TLR7 (102990770): toll-like receptor 7 isoform X1 [K05404]
MYD88 (102974002): myeloid differentiation primary response protein MyD88 isoform X1 [K04729]
IRAK4 (102982312): interleukin-1 receptor-associated kinase 4 isoform X1 [K04733; EC 2.7.11.1]
IRF7 (102996452): interferon regulatory factor 7 isoform X1 [K09447]
IL1A (102993910): interleukin-1 alpha [K04383]
IL1B (102994188): interleukin-1 beta [K04519]
IL6 (102980126): interleukin-6 [K05405]
IL12A (102982335): interleukin-12 subunit alpha [K05406]
IL12B (102980587): interleukin-12 subunit beta [K05425]
TNF (102983069): tumor necrosis factor [K03156]
CXCL8 (102979960): interleukin-8 [K10030]
102990067: C-C motif chemokine 2 [K14624]
CCL5 (102975625): C-C motif chemokine 5 [K12499]
CXCL10 (102993287): C-X-C motif chemokine 10 [K12671]
ICAM1 (102988478): intercellular adhesion molecule 1 [K06490]
112065747: interferon alpha [K05414]
102980314: interferon alpha [K05414]
IFNB1 (102990155): interferon beta [K05415]
IFNAR1 (102991034): interferon alpha/beta receptor 1 [K05130]
IFNAR2 (102989482): interferon alpha/beta receptor 2 isoform X1 [K05131]
JAK1 (102988182): tyrosine-protein kinase JAK1 [K11217; EC 2.7.10.2]
TYK2 (102985137): non-receptor tyrosine-protein kinase TYK2 isoform X1 [K11219; EC 2.7.10.2]
SOCS3 (102978137): suppressor of cytokine signaling 3 [K04696]
STAT1 (102977655): signal transducer and activator of transcription 1-alpha/beta isoform X1 [K11220]
STAT2 (102981574): signal transducer and activator of transcription 2 [K11221]
IRF9 (102992486): interferon regulatory factor 9 isoform X1 [K04693]
102982101: interferon-induced GTP-binding protein Mx [K14754]
ADAR (102979811): double-stranded RNA-specific adenosine deaminase isoform X1 [K12968; EC 3.5.4.37]
PML (102983450): protein PML isoform X1 [K10054; EC 2.3.2.-]
IFNG (102981551): interferon gamma [K04687]
IFNGR1 (102977921): interferon gamma receptor 1 [K05132]
IFNGR2 (102997040): interferon gamma receptor 2 isoform X2 [K05133]
JAK2 (102978811): tyrosine-protein kinase JAK2 isoform X2 [K04447; EC 2.7.10.2]
CIITA (102993456): MHC class II transactivator isoform X1 [K08060; EC 2.7.11.1]
102994322: MHC class II antigen [K06752]
102973944: MHC class II antigen [K06752]
102976012: MHC class II antigen [K06752]
102973764: MHC class II antigen [K06752]
102976287: MHC class II antigen [K06752]
102992942: MHC class II antigen [K06752]
102974479: MHC class II antigen [K06752]
102994605: MHC class II antigen [K06752]
102978546: MHC class II antigen [K06752]
NLRP3 (102976103): NACHT, LRR and PYD domains-containing protein 3 [K12800]
102986634: apoptosis-associated speck-like protein containing a CARD [K12799]
102995954: LOW QUALITY PROTEIN: apoptosis-associated speck-like protein containing a CARD [K12799]
CASP1 (102982110): caspase-1 [K01370; EC 3.4.22.36]
IL18 (102976313): interleukin-18 [K05482]
IL33 (102989473): interleukin-33 [K12967]
PIK3R3 (102975555): phosphatidylinositol 3-kinase regulatory subunit gamma [K02649]
PIK3R2 (102991779): phosphatidylinositol 3-kinase regulatory subunit beta [K02649]
PIK3R1 (102991192): phosphatidylinositol 3-kinase regulatory subunit alpha isoform X2 [K02649]
PIK3CA (102986098): phosphatidylinositol 4,5-bisphosphate 3-kinase catalytic subunit alpha isoform [K00922; EC 2.7.1.153]
PIK3CD (102978952): phosphatidylinositol 4,5-bisphosphate 3-kinase catalytic subunit delta isoform [K00922; EC 2.7.1.153]
PIK3CB (102977108): phosphatidylinositol 4,5-bisphosphate 3-kinase catalytic subunit beta isoform [K00922; EC 2.7.1.153]
AKT1 (102981524): RAC-alpha serine/threonine-protein kinase isoform X1 [K04456; EC 2.7.11.1]
AKT3 (102976971): RAC-gamma serine/threonine-protein kinase isoform X3 [K04456; EC 2.7.11.1]
102990087: RAC-beta serine/threonine-protein kinase [K04456; EC 2.7.11.1]
CCND3 (102987349): G1/S-specific cyclin-D3 isoform X1 [K10152]
CDK4 (102985179): cyclin-dependent kinase 4 isoform X1 [K02089; EC 2.7.11.22]
CDK6 (102992532): cyclin-dependent kinase 6 isoform X1 [K02091; EC 2.7.11.22]
TNFSF10 (102992913): tumor necrosis factor ligand superfamily member 10 isoform X1 [K04721]
TNFRSF10B (102979472): tumor necrosis factor receptor superfamily member 10B [K04722]
102980036: tumor necrosis factor receptor superfamily member 10B isoform X1 [K04722]
FASLG (102979864): tumor necrosis factor ligand superfamily member 6 [K04389]
FAS (102985097): tumor necrosis factor receptor superfamily member 6 isoform X1 [K04390]
TNFRSF1A (102980613): tumor necrosis factor receptor superfamily member 1A isoform X1 [K03158]
TRADD (102986061): tumor necrosis factor receptor type 1-associated DEATH domain protein isoform X1 [K03171]
102973514: FAS-associated death domain protein [K02373]
112067437: FAS-associated death domain protein [K02373]
CASP8 (102988082): caspase-8 isoform X1 [K04398; EC 3.4.22.61]
BAK1 (102991092): bcl-2 homologous antagonist/killer [K14021]
VDAC1 (102991951): voltage-dependent anion-selective channel protein 1 isoform X2 [K05862]
102974857: voltage-dependent anion channel protein 1 [K05862]
102992414: voltage-dependent anion channel protein 1 [K05862]
SLC25A31 (102978018): ADP/ATP translocase 4 [K05863]
SLC25A5 (102975203): ADP/ATP translocase 2 [K05863]
SLC25A6 (102985148): ADP/ATP translocase 3 [K05863]
SLC25A4 (102990817): ADP/ATP translocase 1 [K05863]
102996437: LOW QUALITY PROTEIN: uncharacterized protein LOC102996437 [K05863]
102980282: cytochrome c [K08738]
CYCS (112066660): cytochrome c [K08738]
112063874: cytochrome c [K08738]
102978471: cytochrome c [K08738]
102986675: cytochrome c [K08738]
102977457: cytochrome c [K08738]
102978194: cytochrome c [K08738]
APAF1 (102994125): apoptotic protease-activating factor 1 isoform X1 [K02084]
CASP9 (102989458): caspase-9 isoform X1 [K04399; EC 3.4.22.62]
CASP3 (102977692): caspase-3 [K02187; EC 3.4.22.56]
CPSF4L (102995601): putative cleavage and polyadenylation specificity factor subunit 4-like protein [K14404]
CPSF4 (102996937): cleavage and polyadenylation specificity factor subunit 4 isoform X2 [K14404]
102995347: embryonic polyadenylate-binding protein 2 isoform X1 [K14396]
NXF1 (102977911): nuclear RNA export factor 1 [K14284]
102977204: nuclear RNA export factor 2 [K14284]
114484661: LOW QUALITY PROTEIN: nuclear RNA export factor 2-like [K14284]
102973772: LOW QUALITY PROTEIN: nuclear RNA export factor 3-like [K14284]
102986802: nuclear RNA export factor 3-like [K14284]
102994592: LOW QUALITY PROTEIN: nuclear RNA export factor 2-like [K14284]
112066110: NTF2-related export protein 2-like [K14285]
102976925: NTF2-related export protein 2-like [K14285]
NXT1 (102996136): NTF2-related export protein 1 [K14285]
102978168: NTF2-related export protein 2 [K14285]
102980262: heterogeneous nuclear ribonucleoprotein U-like protein 1 isoform X1 [K15047]
HNRNPUL1 (114483948): heterogeneous nuclear ribonucleoprotein U-like protein 1 [K15047]
102991445: mRNA export factor RAE1 [K14298]
102992241: nuclear pore complex protein Nup98-Nup96 isoform X1 [K14297]
114485016: nuclear pore complex protein Nup98-Nup96 [K14297]
RSAD2 (102974487): S-adenosylmethionine-dependent nucleotide dehydratase RSAD2 [K15045]
FDPS (102980744): farnesyl pyrophosphate synthase isoform X1 [K00787; EC 2.5.1.1, 2.5.1.10]
PRKCA (102974888): protein kinase C alpha type [K02677; EC 2.7.11.13]
RAF1 (102987866): RAF proto-oncogene serine/threonine-protein kinase isoform X2 [K04366; EC 2.7.11.1]
MAP2K1 (102992191): dual specificity mitogen-activated protein kinase kinase 1 [K04368; EC 2.7.12.2]
MAP2K2 (102994150): dual specificity mitogen-activated protein kinase kinase 2 [K04369; EC 2.7.12.2]
MAPK1 (102984305): mitogen-activated protein kinase 1 [K04371; EC 2.7.11.24]
MAPK3 (102989074): mitogen-activated protein kinase 3 [K04371; EC 2.7.11.24]
ACTG1 (102988048): actin, cytoplasmic 2 [K05692]
102988905: actin, cytoplasmic 1 [K05692]
112063645: actin, cytoplasmic 1 isoform X2 [K05692]
RAB11A (102978590): ras-related protein Rab-11A isoform X2 [K07904]
RAB11B (102993498): ras-related protein Rab-11B [K07905]
XPO1 (102982682): exportin-1 [K14290]
KPNA1 (102991965): importin subunit alpha-5 [K23940]
KPNA7 (102976045): importin subunit alpha-8 isoform X4 [K15043]
KPNA2 (102983234): importin subunit alpha-1 [K15043]
112062043: LOW QUALITY PROTEIN: importin subunit alpha-8-like [K15043]
102978516: LOW QUALITY PROTEIN: importin subunit alpha-1-like [K15043]
102979876: LOW QUALITY PROTEIN: importin subunit alpha-1-like [K15043]
102983770: LOW QUALITY PROTEIN: importin subunit alpha-1-like [K15043]
KPNA5 (102975984): importin subunit alpha-6 [K15042]
KPNA6 (102994970): importin subunit alpha-7 isoform X2 [K15042]

## Compounds on the reference map, across all species
Hydrogen peroxide; H+; Phosphatidylinositol-3,4,5-trisphosphate

## Related pathways
Terpenoid backbone biosynthesis; Nucleocytoplasmic transport; mRNA surveillance pathway; MAPK signaling pathway; Cell cycle; Endocytosis; Apoptosis; Toll-like receptor signaling pathway; NOD-like receptor signaling pathway; RIG-I-like receptor signaling pathway; JAK-STAT signaling pathway; Viral myocarditis
